Organism: Musa acuminata
Source: MapMan bin assignment (PLAZA 5.0)

Genes assigned to this bin (3):
- Ma03_g13580
- Ma11_g06160
- Ma08_g15900

MapMan bin: Multi-process regulation > TOR (Target Of Rapamycin) signalling > protein kinase (YAK1)
Identifier: 27.10.3
Parent bin: Multi-process regulation > TOR (Target Of Rapamycin) signalling
